Dioxin degradation - Geobacillus thermodenitrificans
KEGG pathway gtn00621
Organism: Geobacillus thermodenitrificans (Prokaryotes > Bacteria > Bacilli > Geobacillus)
Projected from a reference pathway through KEGG orthologs, so not all of it need apply to this organism.
Class: Metabolism > Xenobiotics biodegradation and metabolism

[Reactions]
* 2-Hydroxy-2,4-pentadienoate => 4-Hydroxy-2-oxopentanoate. 2-Hydroxy-2,4-pentadienoate + H2O <=> 4-Hydroxy-2-oxopentanoate (R02601, EC 4.2.1.80). Catalysed by 2-keto-4-pentenoate hydratase: nbaH (GTNG_3153).
* 4-Hydroxy-2-oxopentanoate => Pyruvate + Acetaldehyde. Acetaldehyde + Pyruvate <=> 4-Hydroxy-2-oxopentanoate (R00750, EC 4.1.3.39). Catalysed by 4-hydroxy 2-oxovalerate aldolase: nbaI (GTNG_3151).
* Acetaldehyde => Acetyl-CoA. Acetaldehyde + CoA + NAD+ <=> Acetyl-CoA + NADH + H+ (R00228, EC 1.2.1.10). Catalysed by acetaldehyde dehydrogenase: nbaJ (GTNG_3152).
* 2-Hydroxymuconate <=> gamma-Oxalocrotonate (R03966, EC 5.3.2.6). Catalysed by 4-oxalocrotonate tautomerase: GTNG_3354.
* gamma-Oxalocrotonate => 2-Hydroxy-2,4-pentadienoate. gamma-Oxalocrotonate <=> 2-Hydroxy-2,4-pentadienoate + CO2 (R02602, EC 4.1.1.77). Catalysed by 2-oxo-3-hexenedioate decarboxylase: nbaG (GTNG_3150).
